# Glutathione metabolism - Theileria parva
KEGG pathway tpv00480
Organism: Theileria parva (Eukaryotes > Protists > Alveolates > Apicomplexans)
The steps and any description are KEGG's general ones. This genome's genes are matched to them by orthology.
Class: Metabolism > Metabolism of other amino acids

## Glutathione biosynthesis, glutamate => glutathione (module M00118, partly present)
1. L-Glutamate => gamma-L-Glutamyl-L-cysteine. ATP + L-Glutamate + L-Cysteine <=> ADP + Orthophosphate + gamma-L-Glutamyl-L-cysteine (R00894, EC 6.3.2.2). Catalysed by glutamate---cysteine ligase catalytic subunit: TP03_0084.
2. gamma-L-Glutamyl-L-cysteine => Glutathione. ATP + gamma-L-Glutamyl-L-cysteine + Glycine <=> ADP + Orthophosphate + Glutathione (R00497, EC 6.3.2.3). Catalysed by glutathione synthase: TP01_0265, TP01_0264.

## Further reactions
- Cys-Gly => Glycine + L-Cysteine. Cys-Gly + H2O <=> L-Cysteine + Glycine (R00899, EC 3.4.11.1, 3.4.11.2). Catalysed by leucyl aminopeptidase: TP04_0561; aminopeptidase N: TP01_0397.
- R-S-Cysteinylglycine => S-Substituted L-cysteine + Glycine. R-S-Cysteinylglycine + H2O <=> S-Substituted L-cysteine + Glycine (R04951, EC 3.4.11.1, 3.4.11.2). Catalysed by leucyl aminopeptidase: TP04_0561; aminopeptidase N: TP01_0397.
- Tryparedoxin => Tryparedoxin disulfide. 2'-Deoxyribonucleoside diphosphate + Tryparedoxin disulfide + H2O <=> Ribonucleoside diphosphate + Tryparedoxin (R08363, EC 1.17.4.1). Catalysed by ribonucleoside-diphosphate reductase subunit M1: TP03_0528; ribonucleoside-diphosphate reductase subunit M2: TP01_0725, TP01_1196.
- Trypanothione => Trypanothione disulfide. 2'-Deoxyribonucleoside diphosphate + Trypanothione disulfide + H2O <=> Ribonucleoside diphosphate + Trypanothione (R08364, EC 1.17.4.1). Catalysed by ribonucleoside-diphosphate reductase subunit M1: TP03_0528; ribonucleoside-diphosphate reductase subunit M2: TP01_0725, TP01_1196.
- NADP+ => NADPH. Isocitrate + NADP+ <=> 2-Oxoglutarate + CO2 + NADPH + H+ (R00267, EC 1.1.1.42). Catalysed by isocitrate dehydrogenase: TP04_0620.
- NADP+ => NADPH. 6-Phospho-D-gluconate + NADP+ <=> D-Ribulose 5-phosphate + CO2 + NADPH + H+ (R01528, EC 1.1.1.44). Catalysed by 6-phosphogluconate dehydrogenase: TP01_0193.
- NADP+ => NADPH. beta-D-Glucose 6-phosphate + NADP+ <=> D-Glucono-1,5-lactone 6-phosphate + NADPH + H+ (R02736, EC 1.1.1.363, 1.1.1.49). Catalysed by glucose-6-phosphate 1-dehydrogenase: TP03_0558.

## Compounds on the reference map, across all species
NADPH; NADP+; Acetyl-CoA; L-Glutamate; Glycine; Glutathione; Ascorbate; L-Ornithine; L-Cysteine; Glutathione disulfide; Putrescine; L-Amino acid; Spermidine; gamma-L-Glutamyl-L-cysteine; Spermine; RX; Cys-Gly; Cadaverine; 5-Oxoproline; Trypanothione; R-S-Glutathione; Trypanothione disulfide; Bis-gamma-glutamylcystine; (5-L-Glutamyl)-L-amino acid; Dehydroascorbate; S-Substituted L-cysteine; S-Substituted N-acetyl-L-cysteine; R-S-Cysteinylglycine; Glutathionylspermidine; Glutathionylspermine; Bis(glutathionyl)spermine; Bis(glutathionyl)spermine disulfide; Aminopropylcadaverine; Glutathionylaminopropylcadaverine; Homotrypanothione; Homotrypanothione disulfide; Tryparedoxin; Tryparedoxin disulfide

## Related pathways
- Arginine biosynthesis; Alanine, aspartate and glutamate metabolism; Cysteine and methionine metabolism
